Organism: Miscanthus sinensis
Source: MapMan bin assignment (PLAZA 5.0)

Genes assigned to this bin (2):
- Misin13G012700
- Misin07G185500

MapMan bin: RNA processing > pre-mRNA splicing > spliceosome-associated non-snRNP factor activities > splicing factor (SLU7)
Identifier: 16.2.6.9
Parent bin: RNA processing > pre-mRNA splicing > spliceosome-associated non-snRNP factor activities
